Organism: Lactuca sativa
Source: MapMan bin assignment (PLAZA 5.0)

Genes assigned to this bin (2):
- Lsat_1_v5_gn_1_95140
- Lsat_1_v5_gn_8_67780

MapMan bin: Cell cycle organisation > mitosis and meiosis > meiotic recombination > DNA strand exchange > RPA presynaptic filament assembly factor complex > component RPA2
Identifier: 13.3.5.4.4.2
Parent bin: Cell cycle organisation > mitosis and meiosis > meiotic recombination > DNA strand exchange > RPA presynaptic filament assembly factor complex
